Organism: Xenorhabdus stockiae. Proteins placed by automatic annotation (unreviewed entries).

Member: glucosamine-1-phosphate N-acetyltransferase (EC 2.3.1.157); UDP-N-acetylglucosamine diphosphorylase (EC 2.7.7.23). Genes: glmU (Xsto_01345, A0A2D0KRS0)
  alpha-D-glucosamine 1-phosphate + acetyl-CoA = N-acetyl-alpha-D-glucosamine 1-phosphate + CoA + H(+) [RHEA:13725]
  N-acetyl-alpha-D-glucosamine 1-phosphate + UTP + H(+) = UDP-N-acetyl-alpha-D-glucosamine + diphosphate [RHEA:13509]

Pathway: LPS lipid A biosynthesis (bacterial outer membrane biogenesis) in Xenorhabdus stockiae.
